A KEGG organism pathway
Organism: Nisaea acidiphila (Prokaryotes > Bacteria > Alphaproteobacteria > Nisaea)
Genes are placed on KEGG's reference pathway by orthology. The organism may not use every step.

Genes:
- NUH88_08475: 5-formyltetrahydrofolate cyclo-ligase [K01934; EC 6.3.3.2]
- NUH88_18995: dihydrofolate reductase [K00287; EC 1.5.1.3]
- NUH88_00735: serine hydroxymethyltransferase [K00600; EC 2.1.2.1]
- NUH88_18990: thymidylate synthase [K00560; EC 2.1.1.45]
- bmt (NUH88_04780): betaine--homocysteine S-methyltransferase [K00548; EC 2.1.1.13]
- metH (NUH88_13390): methionine synthase [K00548; EC 2.1.1.13]
- NUH88_15530: methyltetrahydrofolate cobalamin methyltransferase [K00548; EC 2.1.1.13]

The pathway described above: Folate transport and metabolism - Nisaea acidiphila
KEGG pathway naci04981
Class: Organismal Systems > Digestive system
